Galactose metabolism in Xanthobacter versatilis

Class: Carbohydrate metabolism. Proteins placed by automatic annotation (unreviewed entries).

Member: UDP-glucose 4-epimerase (EC 5.1.3.2). Genes: Xaut_4679 (A7IPF3)
  UDP-alpha-D-glucose = UDP-alpha-D-galactose [RHEA:22168]
